A KEGG organism pathway
Organism: Shewanella bicestrii (Prokaryotes > Bacteria > other Gammaproteobacteria > Shewanella)
The steps and any description are KEGG's general ones. This genome's genes are matched to them by orthology.

Interactions and regulation (reference wiring, genes placed by orthology):
- CF168_09410 [iscS] activates CF168_05330 [TST].
- CF168_09410 [iscS] activates CF168_00110 [tusA]/CF168_12480 [tusA].
- CF168_00110 [tusA]/CF168_12480 [tusA] activates tusD.
- tusD activates tusC and CF168_10440 [tusE].
- CF168_10440 [tusE] activates mnmA by binding.
- moaD binds moeB.
- moaD activates CF168_19460 [MOCS2B].
- CF168_09410 [iscS] activates moeB.
- dsrH activates tusC.
- CF168_09410 [iscS] activates CF168_06365 [thiI].
- CF168_06365 [thiI] binds CF168_11010 [thiF].
- thiS activates CF168_11010 [thiF].

Genes:
- CF168_09410: IscS subfamily cysteine desulfurase [K04487; EC 2.8.1.7]
- CF168_05330: sulfurtransferase [K01011; EC 2.8.1.1, 2.8.1.2]
- CF168_00110: sulfurtransferase TusA [K04085; EC 2.8.1.-]
- CF168_12480: SirA family protein [K04085; EC 2.8.1.-]
- dsrH (CF168_10435): sulfurtransferase complex subunit TusB [K07237]
- tusC (CF168_10430): sulfurtransferase complex subunit TusC [K07236]
- tusD (CF168_10425): sulfurtransferase complex subunit TusD [K07235; EC 2.8.1.-]
- CF168_10440: sulfurtransferase TusE [K11179; EC 2.8.1.-]
- mnmA (CF168_11985): tRNA(5-methylaminomethyl-2-thiouridine)-methyltransferase [K00566; EC 2.8.1.13]
- CF168_19460: molybdopterin synthase catalytic subunit [K03635; EC 2.8.1.12]
- CF168_19475: GTP 3',8-cyclase MoaA [K03639; EC 4.1.99.22]
- moaA (CF168_20615): GTP 3',8-cyclase MoaA [K03639; EC 4.1.99.22]
- moaD (CF168_19465): molybdopterin synthase sulfur carrier subunit [K03636]
- moeB (CF168_00680): molybdopterin-synthase adenylyltransferase MoeB [K21029; EC 2.7.7.80]
- moaC (CF168_19470): cyclic pyranopterin monophosphate synthase MoaC [K03637; EC 4.6.1.17]
- CF168_00390: molybdopterin adenylyltransferase [K03831; EC 2.7.7.75]
- CF168_06365: tRNA 4-thiouridine(8) synthase ThiI [K03151; EC 2.8.1.4]
- thiS (CF168_11005): thiamine biosynthesis protein ThiS [K03154]
- CF168_11010: thiamine biosynthesis protein ThiF [K03148; EC 2.7.7.73]

This pathway is Sulfur relay system - Shewanella bicestrii.
KEGG pathway sbj04122
Class: Genetic Information Processing > Folding, sorting and degradation

Ubiquitin and ubiquitin-like proteins (Ubls) are signalling messengers that control many cellular functions, such as cell proliferation, apoptosis, and DNA repair. It is suggested that Ub-protein modification evolved from prokaryotic sulfurtransfer systems. Molybdenum cofactor (Moco) and thiamin are sulfur-containing cofactors whose biosynthesis includes a key sulfur transfer step that uses unique sulfur carrier proteins, MoaD and ThiS. Ubiquitin, MoaD, and ThiS are all structurally related proteins whose C-termini are activated through adenylation by homologous E1-like enzymes. s2T biosynthesis may share similar chemistry with Moco and thiamin synthesis. In Saccharomyces cerevisiae, Urm1 and Uba4 function as part of a ubl protein conjugation system, though they have sequence homology to bacterial sulfur-transfer enzymes and the ability to function in sulfur transfer.
